676710702 targets
Sisymbrium irio, PlantRegMap

Method: promoter scan with the factor's binding motif, no further support

Genes with the motif in their promoter (363):
676740340, 676727868, 676760602, 676767278, 676738408, 676738490, 676741438, 676718938, 676733126, 676756298, 676731252, 676762882, 676746950, 676706542, 676781362, 676769766, 676781106, 676754300, 676757176, 676707918, 676738862, 676705634, 676724618, 676715214, 676705828,
676766344, 676723932, 676754778, 676706158, 676743016, 676714310, 676751706, 676770770, 676700392, 676790876, 676707026, 676782606, 676763370, 676751616, 676714092, 676739036, 676710384, 676772758, 676738394, 676794068, 676738470, 676702630, 676732508, 676731116, 676723316,
676764678, 676713290, 676794976, 676741290, 676756920, 676785262, 676729354, 676760054, 676765612, 676730258, 676747808, 676750014, 676783602, 676725112, 676702114, 676730202, 676746032, 676780012, 676785966, 676764516, 676790846, 676721382, 676720664, 676725878, 676721376,
676749364, 676701842, 676735742, 676705316, 676704206, 676724716, 676728116, 676764868, 676720424, 676731676, 676711364, 676756344, 676739136, 676755312, 676773522, 676753042, 676727852, 676776920, 676770422, 676739232, 676720486, 676768224, 676769418, 676793380, 676734242,
676786256, 676711126, 676760756, 676701888, 676724742, 676770728, 676793396, 676770768, 676764552, 676787854, 676717264, 676782096, 676785318, 676723474, 676707132, 676757596, 676735444, 676736724, 676769262, 676791068, 676761686, 676722730, 676741316, 676791134, 676771572,
676736660, 676740878, 676771112, 676720256, 676759276, 676718348, 676730538, 676765240, 676765468, 676784844, 676779832, 676704178, 676759956, 676769944, 676717682, 676771258, 676711998, 676710358, 676760988, 676698432, 676710750, 676724236, 676750880, 676783246, 676750348,
676773732, 676722226, 676727284, 676736176, 676768664, 676724638, 676734012, 676788146, 676762304, 676706874, 676748374, 676748262, 676775336, 676730878, 676735126, 676771002, 676776076, 676770290, 676759004, 676754556, 676775400, 676697204, 676748704, 676795008, 676776078,
676730414, 676726476, 676769812, 676717128, 676737552, 676766904, 676752144, 676778132, 676740902, 676756844, 676734638, 676752512, 676709518, 676725804, 676735198, 676794950, 676794106, 676740306, 676746872, 676768348, 676698868, 676726276, 676738318, 676773494, 676712222,
676732426, 676790838, 676765616, 676720142, 676736262, 676763518, 676768508, 676783472, 676790678, 676781042, 676785190, 676758468, 676701606, 676706638, 676779362, 676744026, 676735934, 676705546, 676765614, 676702994, 676738802, 676771808, 676763118, 676761262, 676702018,
676731396, 676699310, 676787556, 676786350, 676729522, 676767578, 676762334, 676789638, 676724148, 676746412, 676712224, 676759786, 676788630, 676786266, 676786708, 676760990, 676734588, 676765952, 676783766, 676793664, 676730740, 676721744, 676749992, 676741040, 676785628,
676755642, 676733480, 676786012, 676732740, 676773108, 676763844, 676774214, 676789210, 676710542, 676741566, 676718934, 676708110, 676763804, 676743086, 676757922, 676733238, 676775152, 676724158, 676711626, 676741198, 676744552, 676749074, 676769806, 676757772, 676706962,
676773358, 676772766, 676735656, 676790758, 676722894, 676702514, 676745836, 676760052, 676703410, 676710386, 676772938, 676779462, 676756522, 676777948, 676784940, 676734782, 676776058, 676735246, 676705380, 676713928, 676761042, 676794626, 676758344, 676728032, 676758488,
676724218, 676708018, 676784436, 676774650, 676756366, 676773864, 676705808, 676769086, 676768832, 676790884, 676701362, 676728948, 676745932, 676742300, 676790206, 676728630, 676737120, 676730412, 676790276, 676724852, 676759184, 676705648, 676737296, 676745502, 676705000,
676705060, 676768830, 676704132, 676777230, 676725376, 676767236, 676778720, 676715838, 676703218, 676717460, 676777530, 676742108, 676732828, 676709396, 676783088, 676710360, 676715858, 676719912, 676697040, 676720290, 676706456, 676776456, 676722938, 676747506, 676722370,
676771324, 676711888, 676759796, 676747236, 676718346, 676776466, 676770836, 676767482, 676750444, 676742628, 676710486, 676794630, 676783552
